L-isoleucine biosynthesis in Thalassolituus maritimus

Class: Amino-acid biosynthesis. Proteins placed by automatic annotation (unreviewed entries).

Sub-pathway: 2-oxobutanoate from L-threonine
Step 1 of 1: threonine ammonia-lyase (EC 4.3.1.19). Genes: ilvA (SAMN05421686_102370, A0A1N7K887)
  L-threonine = 2-oxobutanoate + NH4(+) [RHEA:22108]

Sub-pathway: L-isoleucine from 2-oxobutanoate
Step 1 of 4: acetolactate synthase (EC 2.2.1.6). Genes: SAMN05421686_10516 (A0A1N7M7Y9), SAMN05421686_10517 (A0A1N7M850)
  2 pyruvate + H(+) = (2S)-2-acetolactate + CO2 [RHEA:25249]
Step 2 of 4: ketol-acid reductoisomerase (NADP(+)) (EC 1.1.1.86); ketol-acid reductoisomerase [NAD(P)(+)] (EC 1.1.1.383). Genes: ilvC (SAMN05421686_110128, A0A1N7PNT0)
  (2R)-2,3-dihydroxy-3-methylbutanoate + NADP(+) = (2S)-2-acetolactate + NADPH + H(+) [RHEA:22068]
  (2R,3R)-2,3-dihydroxy-3-methylpentanoate + NADP(+) = (S)-2-ethyl-2-hydroxy-3-oxobutanoate + NADPH + H(+) [RHEA:13493]
Step 3 of 4: dihydroxy-acid dehydratase (EC 4.2.1.9). Genes: ilvD (SAMN05421686_10759, A0A1N7NJB6)
  (2R,3R)-2,3-dihydroxy-3-methylpentanoate = (S)-3-methyl-2-oxopentanoate + H2O [RHEA:27694]
  (2R)-2,3-dihydroxy-3-methylbutanoate = 3-methyl-2-oxobutanoate + H2O [RHEA:24809]
Step 4 of 4: branched-chain-amino-acid transaminase (EC 2.6.1.42). Genes: ilvE (SAMN05421686_10818, A0A1N7NZC6)
  L-leucine + 2-oxoglutarate = 4-methyl-2-oxopentanoate + L-glutamate [RHEA:18321]
  L-valine + 2-oxoglutarate = 3-methyl-2-oxobutanoate + L-glutamate [RHEA:24813]
  L-isoleucine + 2-oxoglutarate = (S)-3-methyl-2-oxopentanoate + L-glutamate [RHEA:24801]
Step 4 of 4: branched-chain-amino-acid transaminase (EC 2.6.1.42). Genes: ilvE (SAMN05421686_11162, A0A1N7PU19)
  L-valine + 2-oxoglutarate = 3-methyl-2-oxobutanoate + L-glutamate [RHEA:24813]
  L-leucine + 2-oxoglutarate = 4-methyl-2-oxopentanoate + L-glutamate [RHEA:18321]
  L-isoleucine + 2-oxoglutarate = (S)-3-methyl-2-oxopentanoate + L-glutamate [RHEA:24801]
